Reactions without an EC number in the metabolic network seed_Seed272947_1 of Rickettsia prowazekii (strain Madrid E)

- H(+) (translocated) <=> H(+) [extracellular region]
- H(+) (translocated) <=> H(+) [cytoplasm]
- heptosyltransferase III (LPS core synthesis) (rxn08712): ADP-L-glycero-beta-D-manno-heptose + phospho-heptosyl-heptosyl-Kdo2-lipidA <=> ADP + H(+) + inner core oligosaccharide-lipid A [cytoplasm]
- thiazole phosphate synthesis (rxn09310): ATP + L-tyrosine + 1-deoxy-D-xylulose 5-phosphate + L-cysteine => 4-hydroxybenzyl alcohol + L-alanine + diphosphate + AMP + CO2 + H(+) + 4-methyl-5-(2-phosphooxyethyl)-thiazole + H2O [cytoplasm]. Genes: peg.467 and peg.468
- R06063 (rxn04132): (S)-5-hydroxyisourate + H2O => (R)-allantoin + CO2 [cytoplasm]
- R06605 (rxn04457): (S)-2-oxo-4-hydroxy-4-carboxy-5-ureidoimidazoline + H(+) => (R)-allantoin + CO2 [cytoplasm]
- R06064 (rxn04133): (S)-5-hydroxyisourate + H2O => CO2 + allantoin [cytoplasm]
- rhamnosyltransferase I (LPS core biosynthesis) (rxn09225): inner core oligosaccharide-lipid A with Kdo(III) (E. coli) + dTDP-beta-L-rhamnose <=> dTDP + inner core oligosaccharide lipid A [cytoplasm]
- 2-octaprenyl-6-methoxyphenol hydroxylase (rxn12224): 2-methoxy-6-(all-trans-octaprenyl)phenol + O2 => 6-methoxy-2-all-trans-octaprenyl-1,4-benzoquinone + H2O [cytoplasm]. Genes: peg.536
- methionyl aminopeptidase (rxn12634): glycine + L-glutamate <=> Gly glu L + H2O [cytoplasm]. Genes: peg.777 or peg.137
- methionyl aminopeptidase (rxn12636): L-alanine + L-methionine <=> Met L ala L + H2O [cytoplasm]. Genes: peg.777 or peg.137
- methionyl aminopeptidase (rxn12638): Gly pro L + H2O => L-proline + glycine [cytoplasm]. Genes: peg.777 or peg.137
- methionyl aminopeptidase (rxn12640): L-alanine + L-glutamate <=> Ala L glu L + H2O [cytoplasm]. Genes: peg.777 or peg.137
- methionyl aminopeptidase (rxn12644): L-alanine + L-threonine <=> Ala L Thr L + H2O [cytoplasm]. Genes: peg.777 or peg.137
- methionyl aminopeptidase (rxn12645): L-asparagine + glycine <=> Gly asn L + H2O [cytoplasm]. Genes: peg.777 or peg.137
- LPS heptose kinase II (LPS core synthesis) (rxn08709): ADP + H(+) + phospho-heptosyl-phospho-heptosyl-heptosyl-Kdo2-lipidA <=> ATP + inner core oligosaccharide-lipid A [cytoplasm]
- glucosyltransferase I (LPS core synthesis) (rxn08618): UDP + galactosyl-inner core polysaccharide-lipid A <=> UDP-alpha-D-glucose + inner core oligosaccharide lipid A [cytoplasm]
- Peptidoglycan subunit synthesis (rxn10199): di-trans,octa-cis-undecaprenyl diphosphate + Peptidoglycan polymer (n subunits) <=> di-trans,octa-cis-undecaprenyl diphospho-[N-acetyl-alpha-D-glucosaminyl-(1->4)]-N-acetyl-alpha-D-muramoyl-L-alanyl-D-glutamyl-meso-2,6-diaminopimeloyl-D-alanyl-D-alanine + Peptidoglycan polymer (n-1 subunits) [cytoplasm]
- heptosyltransferase IV (LPS core synthesis) (rxn08713): ADP-L-glycero-beta-D-manno-heptose + glucosyl-glucosyl-galactosyl-glucosyl-inner core oligosaccharide lipid A + 3 H(+) <=> ADP + Core oligosaccharide lipid A [cytoplasm]
- 3-deoxy-D-manno-octulosonic acid transferase III (LPS core biosynthesis) (rxn08954): CMP + inner core oligosaccharide-lipid A with Kdo(III) (E. coli) + H(+) <=> CMP-3-deoxy-beta-D-manno-octulosonate + phospho-heptosyl-phospho-heptosyl-heptosyl-Kdo2-lipidA [cytoplasm]
- succinate dehyrdogenase (rxn10126): FADH2 + ubiquinone-8 + 2 H(+) => FAD + ubiquinol-8 [cytoplasm]. Genes: (peg.122 and peg.123 and peg.124) or (peg.122 and peg.123 and peg.124 and peg.42)
- [Acyl-carrier-protein] acetyltransferase (rxn05458): hexadecanoyl-CoA + ACP <=> CoA + palmitoyl-[acyl-carrier protein] [cytoplasm]. Genes: peg.692
- [Acyl-carrier-protein] acetyltransferase (rxn05457): tetradecanoyl-CoA + ACP <=> CoA + myristoyl-[acyl-carrier protein] [cytoplasm]. Genes: peg.692
- galactosyltransferase I (LPS core synthesis) (rxn08583): UDP + galactosyl-glucosyl-inner core oligosaccharide lipid A + H(+) <=> UDP-alpha-D-glucose + galactosyl-inner core polysaccharide-lipid A [cytoplasm]
- glucosyltransferase II (LPS core synthesis) (rxn08619): UDP + glucosyl-galactosyl-glucosyl-inner core oligosaccharide lipid A + H(+) <=> UDP-alpha-D-glucose + galactosyl-glucosyl-inner core oligosaccharide lipid A [cytoplasm]
- glucosyltransferase III (LPS core synthesis) (rxn08620): UDP + glucosyl-glucosyl-galactosyl-glucosyl-inner core oligosaccharide lipid A + H(+) <=> UDP-alpha-D-glucose + glucosyl-galactosyl-glucosyl-inner core oligosaccharide lipid A [cytoplasm]
- R03314 (rxn02374): L-glutamate 5-semialdehyde => (S)-1-pyrroline-5-carboxylate + H(+) + H2O [cytoplasm]
- LPS heptose kinase I (LPS core synthesis) (rxn08708): ADP + H(+) + phospho-heptosyl-heptosyl-Kdo2-lipidA <=> heptosyl-heptosyl-kdo2-lipidA + ATP [cytoplasm]
- RXN0-5061.c (rxn08711): ADP-L-glycero-beta-D-manno-heptose + L-alpha-D-Hep-(1->5)-[alpha-Kdo-(2->4)]-alpha-Kdo-(2->6)-lipid A (E. coli) <=> ADP + heptosyl-heptosyl-kdo2-lipidA + H(+) [cytoplasm]
- S-adenosylmethione:2-demethylmenaquinone methyltransferase (rxn10094): S-adenosyl-L-methionine + 2-demethylmenaquinone-8 => S-adenosyl-L-homocysteine + menaquinone-8 + H(+) [cytoplasm]. Genes: peg.645
- R04175 (rxn02916): 6-amino-2-oxohexanoate => Delta(1)-piperideine-2-carboxylate + H2O [cytoplasm]
- (bio00202): 0.140266679860475 UTP + 0.20910125423645 GTP + 0.129876555426366 CTP + 0.00486830607914118 (6S)-5,6,7,8-tetrahydrofolate + 0.500058227660912 L-alanine + 0.0926226477873489 L-histidine + 0.234678731191541 L-asparagine + 0.215425708898665 L-proline + 0.00486830607914118 CoA + 0.00486830607914118 Ca(2+) + 0.00486830607914118 S-adenosyl-L-methionine + 0.00486830607914118 (6R)-10-formyltetrahydrofolate + 0.00486830607914118 (6S)-5-methyl-5,6,7,8-tetrahydrofolate + 0.00486830607914118 FAD + 0.333545602425228 L-lysine + 0.438656697105253 L-leucine + 0.234678731191541 L-aspartate + 0.2825511109468 L-isoleucine + 0.0290879211175021 di-trans,octa-cis-undecaprenyl diphosphate + 0.0551573071093201 L-tryptophan + 0.00486830607914118 NAD(+) + 0.00486830607914118 NADP(+) + 0.411598395504455 L-valine + 0.00486830607914118 ubiquinone-8 + 0.00486830607914118 heme b + 40.1701382876085 ATP + 0.13425080409627 L-tyrosine + 0.00486830607914118 Fe(2+) + 0.00486830607914118 Fe(3+) + 0.00486830607914118 Zn(2+) + 0.246646826130356 L-threonine + 0.00486830607914118 pyridoxal 5'-phosphate + 0.00486830607914118 Mn(2+) + 0.00486830607914118 riboflavin + 0.0166831455384692 dATP + 0.59580298717143 glycine + 0.00681434169299936 dGTP + 0.00681434169299936 dCTP + 0.256013161299863 L-glutamine + 0.0166831455384692 dTTP + 0.0290879211175021 Core oligosaccharide lipid A + 0.00486830607914118 glutathione + 0.0208520179372197 Dianteisoheptadecanoylphosphatidylglycerol + 0.0208520179372197 Diisoheptadecanoylphosphatidylglycerol + DNA replication + 0.00486830607914118 sulfate + 0.00486830607914118 Mg(2+) + 0.0208520179372197 Dianteisoheptadecanoylphosphatidylethanolamine + 0.0208520179372197 Diisoheptadecanoylphosphatidylethanolamine + 0.00486830607914118 Cu(2+) + 0.0208520179372197 phosphatidylethanolamine dioctadecanoyl + 0.00486830607914118 chloride + 0.0208520179372197 Phosphatidylglycerol dioctadecanoyl + 0.209701837406189 L-serine + 0.0889801841103183 L-cysteine + 0.149341010758254 L-methionine + 0.288274982439277 L-arginine + 0.00486830607914118 ACP + 0.256013161299863 L-glutamate + 0.180562127989944 L-phenylalanine + 0.0290879211175021 Peptidoglycan polymer (n subunits) + Protein biosynthesis + RNA transcription + 0.00486830607914118 Co(2+) + 0.00486830607914118 K(+) + 34.7964804613849 H2O => biomass + 40 ADP + 0.602387802668894 diphosphate + 0.00486830607914118 Apoprotein [acyl carrier protein] + 0.0290879211175021 Peptidoglycan polymer (n-1 subunits) + 39.9951316939209 phosphate [cytoplasm]
